L-arginine biosynthesis in Salibaculum griseiflavum

Class: Amino-acid biosynthesis. Proteins placed by automatic annotation (unreviewed entries).

Sub-pathway: N(2)-acetyl-L-ornithine from L-glutamate
Step 1 of 4: amino-acid N-acetyltransferase (EC 2.3.1.1); glutamate N-acetyltransferase (EC 2.3.1.35). Genes: argJ (DFK10_08170, A0A2V1P3K4)
  L-glutamate + acetyl-CoA = N-acetyl-L-glutamate + CoA + H(+) [RHEA:24292]
  N(2)-acetyl-L-ornithine + L-glutamate = N-acetyl-L-glutamate + L-ornithine [RHEA:15349]
Step 2 of 4: acetylglutamate kinase (EC 2.7.2.8). Genes: argB (DFK10_01350, A0A2V1PAA2)
  N-acetyl-L-glutamate + ATP = N-acetyl-L-glutamyl 5-phosphate + ADP [RHEA:14629]
Step 3 of 4: N-acetyl-gamma-glutamyl-phosphate reductase (EC 1.2.1.38). Genes: argC (DFK10_12210, A0A2V1P4R4)
  N-acetyl-L-glutamate 5-semialdehyde + phosphate + NADP(+) = N-acetyl-L-glutamyl 5-phosphate + NADPH + H(+) [RHEA:21588]
Step 4 of 4: acetylornithine transaminase (EC 2.6.1.11). Genes: argD (DFK10_03620, A0A2V1P5P0)
  N(2)-acetyl-L-ornithine + 2-oxoglutarate = N-acetyl-L-glutamate 5-semialdehyde + L-glutamate [RHEA:18049]

Sub-pathway: carbamoyl phosphate from bicarbonate
Step 1 of 1: carbamoyl-phosphate synthase (glutamine-hydrolyzing) (EC 6.3.5.5). Genes: carA (DFK10_13450, A0A2V1P162)
  hydrogencarbonate + L-glutamine + 2 ATP + H2O = carbamoyl phosphate + L-glutamate + 2 ADP + phosphate + 2 H(+) [RHEA:18633]
  L-glutamine + H2O = L-glutamate + NH4(+) [RHEA:15889]
Step 1 of 1: carbamoyl-phosphate synthase (glutamine-hydrolyzing) (EC 6.3.5.5); carbamoyl-phosphate synthase (ammonia) (EC 6.3.4.16). Genes: carB (DFK10_05945, A0A2V1P5Z0)
  hydrogencarbonate + L-glutamine + 2 ATP + H2O = carbamoyl phosphate + L-glutamate + 2 ADP + phosphate + 2 H(+) [RHEA:18633]
  hydrogencarbonate + NH4(+) + 2 ATP = carbamoyl phosphate + 2 ADP + phosphate + 2 H(+) [RHEA:18029]

Sub-pathway: L-arginine from L-ornithine and carbamoyl phosphate
Step 2 of 3: argininosuccinate synthase (EC 6.3.4.5). Genes: argG (DFK10_08325, A0A2V1P3F2)
  L-citrulline + L-aspartate + ATP = 2-(N(omega)-L-arginino)succinate + AMP + diphosphate + H(+) [RHEA:10932]
Step 3 of 3: argininosuccinate lyase (EC 4.3.2.1). Genes: argH (DFK10_11070, A0A2V1P1U1)
  2-(N(omega)-L-arginino)succinate = fumarate + L-arginine [RHEA:24020]
